# RNA biosynthesis > RNA polymerase II-dependent transcription > transcription elongation > PAF1C transcription initiation and elongation complex > component VIP3/SKI8

Organism: Phyllostachys edulis
Source: MapMan bin assignment (PLAZA 5.0)

Genes assigned to this bin (2):
- PH02Gene29593
- PH02Gene29501

Identifier: 15.3.5.1.6
Parent bin: RNA biosynthesis > RNA polymerase II-dependent transcription > transcription elongation > PAF1C transcription initiation and elongation complex
